L-tryptophan degradation via kynurenine pathway in Paenacidovorax monticola

Class: Amino-acid degradation. Proteins placed by automatic annotation (unreviewed entries).

Sub-pathway: L-kynurenine from L-tryptophan
Step 1 of 2: tryptophan 2,3-dioxygenase (EC 1.13.11.11). Genes: kynA (H9L24_21005, A0A7H0HFF0)
  L-tryptophan + O2 = N-formyl-L-kynurenine [RHEA:24536]
Step 2 of 2: arylformamidase (EC 3.5.1.9). Genes: kynB (H9L24_21015, A0A7H0HFF2)
  N-formyl-L-kynurenine + H2O = L-kynurenine + formate + H(+) [RHEA:13009]
